AMP biosynthesis via de novo pathway in Blastococcus colisei

Class: Purine metabolism. Proteins placed by automatic annotation (unreviewed entries).

Sub-pathway: AMP from IMP
Step 1 of 2: adenylosuccinate synthase (EC 6.3.4.4). Genes: purA (FHU33_0439, A0A543PAH8)
  IMP + L-aspartate + GTP = N(6)-(1,2-dicarboxyethyl)-AMP + GDP + phosphate + 2 H(+) [RHEA:15753]
Step 2 of 2: adenylosuccinate lyase (EC 4.3.2.2). Genes: FHU33_0444 (A0A543PAR9)
  N(6)-(1,2-dicarboxyethyl)-AMP = fumarate + AMP [RHEA:16853]
  (2S)-2-[5-amino-1-(5-phospho-beta-D-ribosyl)imidazole-4-carboxamido]succinate = 5-amino-1-(5-phospho-beta-D-ribosyl)imidazole-4-carboxamide + fumarate [RHEA:23920]
